Path2Models BMID000000142840: Lysine biosynthesis
Organism: Puccinia graminis f. sp. tritici (strain CRL 75-36-700-3 / race SCCL)
11 reactions and 9 genes.
The model assigns no subsystems; reactions are grouped by the KEGG pathway of their KEGG reaction, so a group may be only a fragment of its pathway. Arrows are two-way because the pipeline did not curate directions.

1. ATP:L-aspartate 4-phosphotransferase, EC 2.7.2.4
   ATP + L-aspartate(1-) ⇌ 4-phosphonato-L-aspartic acid(2-) + ADP  (intracellular)
   Genes: PGTG_18363

2. L-Aspartate-4-semialdehyde:NADP+ oxidoreductase (phosphorylating), EC 1.2.1.11
   H(+) + 4-phosphonato-L-aspartic acid(2-) + NADPH ⇌ L-aspartate 4-semialdehyde + NADP(+) + phosphate  (intracellular)
   Genes: PGTG_00640

3. L-Homoserine:NAD+ oxidoreductase, EC 1.1.1.3
   H(+) + NADH(2-) + L-aspartate 4-semialdehyde ⇌ L-homoserine zwitterion + NAD(+)  (intracellular)
   Genes: PGTG_19585

4. L-homoserine:NADP+ oxidoreductase, EC 1.1.1.3
   H(+) + L-aspartate 4-semialdehyde + NADPH ⇌ L-homoserine zwitterion + NADP(+)  (intracellular)
   Genes: PGTG_19585

5. L-2-Aminoadipate-6-semialdehyde:NAD(P)+ 6-oxidoreductase, EC 1.2.1.31
   H(+) + alpha-Aminoadipoyl-S-acyl enzyme + NADPH ⇌ allysine zwitterion + NADP(+) + Holo-Lys2  (intracellular)
   Genes: PGTG_07683

6. L-2-Aminoadipate-6-semialdehyde:NAD(P)+ 6-oxidoreductase, EC 1.2.1.31
   L-Aminoadipate_adenylate + Holo-Lys2 ⇌ H(+) + AMP + alpha-Aminoadipoyl-S-acyl enzyme  (intracellular)
   Genes: PGTG_07683

7. N6-(L-1,3-Dicarboxypropyl)-L-lysine:NAD+ oxidoreductase (L-lysine-forming), EC 1.5.1.7
   H2O + L-saccharopine + NAD(+) ⇌ H(+) + NADH(2-) + 2-oxoglutarate + L-lysinium(1+)  (intracellular)
   Genes: PGTG_12721

8. acetyl-CoA:2-oxoglutarate C-acetyltransferase (thioester-hydrolysing, carboxymethyl forming), EC 2.3.3.14, 4.1.3.21
   H2O + 2-oxoglutarate + acetyl-CoA(4-) ⇌ H(+) + (2R)-homocitrate + CoA  (intracellular)
   Genes: PGTG_01903

9. 2-Hydroxybutane-1,2,4-tricarboxylate hydro-lyase, EC 4.2.1.114, 4.2.1.36, 4.2.1.79
   H2O + but-1-ene-1,2,4-tricarboxylate ⇌ (2R)-homocitrate  (intracellular)
   Genes: PGTG_03886 or PGTG_18319

10. L-2-aminoadipate-6-semialdehyde:NAD(P)+ 6-oxidoreductase, EC 1.2.1.31
   H(+) + L-2-aminoadipate + ATP ⇌ diphosphate(3-) + L-Aminoadipate_adenylate  (intracellular)
   Genes: PGTG_07683

11. Homoisocitrate hydro-lyase, EC 4.2.1.114, 4.2.1.36
   H2O + but-1-ene-1,2,4-tricarboxylate ⇌ (1R,2S)-homoisocitrate  (intracellular)
   Genes: PGTG_09399